Organism: Puccinia coronata f. sp. avenae. Proteins placed by automatic annotation (unreviewed entries).

Other members. Genes: PCANC_27107 (A0A2N5RXP8), PCANC_06199 (A0A2N5VTI7)

Pathway: IMP biosynthesis via salvage pathway (purine metabolism) in Puccinia coronata f. sp. avenae.
